Pathway: Ascorbate and aldarate metabolism - Streptomyces auratus
KEGG pathway sauh00053
Organism: Streptomyces auratus (Prokaryotes > Bacteria > Actinomycetota > Streptomyces)
The steps and any description are KEGG's general ones. This genome's genes are matched to them by orthology.
Class: Metabolism > Carbohydrate metabolism

[Reactions]
  UDP-glucose => UDP-glucuronate. UDP-glucose + H2O + 2 NAD+ <=> UDP-glucuronate + 2 NADH + 2 H+ (R00286, EC 1.1.1.22). Catalysed by UDPglucose 6-dehydrogenase: SU9_013050.
  L-Galactose => L-Galactono-1,4-lactone. L-Galactose + NAD+ <=> L-Galactono-1,4-lactone + NADH + H+ (R07675, EC 1.1.1.122). Catalysed by D-threo-aldose 1-dehydrogenase: SU9_006095.
  D-Glucuronolactone <=> D-Glucarate. D-Glucuronolactone + NAD+ + 2 H2O <=> D-Glucarate + NADH + H+ (R02957, EC 1.2.1.3). Catalysed by aldehyde dehydrogenase (NAD+): SU9_006405, SU9_009495, SU9_019065, SU9_021700.
  2,5-Dioxopentanoate <=> 2-Oxoglutarate. 2,5-Dioxopentanoate + NADP+ + H2O <=> 2-Oxoglutarate + NADPH + H+ (R00264, EC 1.2.1.3). Catalysed by aldehyde dehydrogenase (NAD+): SU9_006405, SU9_009495, SU9_019065, SU9_021700.
  D-Galacturonate => D-Galactaro-1,5-lactone. D-Galacturonate + NAD+ <=> D-Galactaro-1,5-lactone + NADH + H+ (R10841, EC 1.1.1.203). Catalysed by uronate dehydrogenase: SU9_028190.

[Compounds on the reference map, across all species]
Pyruvate; 2-Oxoglutarate; UDP-glucose; Ascorbate; GDP-mannose; myo-Inositol; UDP-glucuronate; D-Glucuronate; D-Arabinose; D-Xylulose 5-phosphate; L-Arabinose; D-Galacturonate; 2,5-Dioxopentanoate; L-Arabinonate; D-Tagaturonate; UDP-D-galacturonate; 3-Dehydro-L-gulonate; D-Arabinono-1,4-lactone; 5-Dehydro-4-deoxy-D-glucarate; 2-Dehydro-3-deoxy-L-arabinonate; L-Gulonate; D-Glucarate; D-Arabinonate; D-Galactarate; L-Gulono-1,4-lactone; Monodehydroascorbate; L-Ribulose 5-phosphate; L-Arabinono-1,4-lactone; L-Galactono-1,4-lactone; 2-Hydroxy-3-oxopropanoate; Threonate; L-Galactose; GDP-L-galactose; D-Glucuronolactone; beta-D-Glucuronoside; 3-Dehydro-L-threonate; L-xylo-Hexulonolactone; L-Xylulose 5-phosphate; 2-Dehydro-3-deoxy-D-xylonate; 2-Dehydro-3-deoxy-D-glucarate; 1-Phospho-alpha-D-galacturonate; (4R,5S)-4,5,6-Trihydroxy-2,3-dioxohexanoate; D-Glucuronate 1-phosphate; L-Xylonate; L-Lyxonate; Dehydroascorbate; Dehydro-D-arabinono-1,4-lactone; 3-Dehydro-L-gulonate 6-phosphate; L-Gulose; L-Gulose 1-phosphate; GDP-L-gulose; beta-L-Galactose 1-phosphate; L-Galactonate; L-Ascorbate 6-phosphate; D-Galactaro-1,5-lactone; D-Galactaro-1,4-lactone; L-Galactono-1,5-lactone

[Related pathways]
  Citrate cycle (TCA cycle); Pentose and glucuronate interconversions; Fructose and mannose metabolism; Amino sugar and nucleotide sugar metabolism; Glyoxylate and dicarboxylate metabolism
